Metapseudomonas otitidis WP8-S17-CRE-03
=======================================

Carbohydrate-active enzymes of this genome, by CAZy family (locus or protein name [GenBank protein]).
Taxonomy ID: 319939
Lineage: cellular organisms; Bacteria; Pseudomonadati; Pseudomonadota; Gammaproteobacteria; Pseudomonadales; Pseudomonadaceae; Metapseudomonas
Glycoside Hydrolases (GH) in 15 proteins; GlycosylTransferases (GT) in 16 proteins; Polysaccharide Lyases (PL) in 4 proteins; Auxiliary Activitys (AA) in 2 proteins; Carbohydrate-Binding Modules (CBM) in 9 proteins

GH13 (1): WP8S17C03_24000 [BBT16351.1]
GH17 (1): WP8S17C03_40370 (NdvC) [BBT17988.1]
GH17+GT2 (1): WP8S17C03_44360 (NdvB) [BBT18387.1]
GH19 (2): WP8S17C03_33910 [BBT17342.1]; WP8S17C03_41480 (fragment) [BBT18099.1]
GH23 (3): WP8S17C03_45680 (MltF) [BBT18519.1]; WP8S17C03_37530 [BBT17704.1]; WP8S17C03_38600 [BBT17811.1]
GH24 (1): WP8S17C03_30390 [BBT16990.1]
GH77 (1): WP8S17C03_28500 [BBT16801.1]
GH102 (1): WP8S17C03_33210 [BBT17272.1]
GH103 (1): WP8S17C03_08890 (MltB) [BBT14840.1]
GHnc (2): WP8S17C03_40500 [BBT18001.1]; WP8S17C03_08900 (RlpA) [BBT14841.1]
GT2 (3): WP8S17C03_35950 [BBT17546.1]; WP8S17C03_52260 [BBT19177.1]; WP8S17C03_46670 (Alg8) [BBT18618.1]
GT4 (3): WP8S17C03_39090 [BBT17860.1]; WP8S17C03_47430 [BBT18694.1]; WP8S17C03_51880 [BBT19139.1]
GT19 (1): WP8S17C03_44110 (LpxB) [BBT18362.1]
GT30 (1): WP8S17C03_51700 (WaaA) [BBT19121.1]
GT51 (2): WP8S17C03_52540 [BBT19205.1]; WP8S17C03_03640 (MtgA) [BBT14315.1]
GT104 (1): WP8S17C03_32480 [BBT17199.1]
GT119 (2): WP8S17C03_12380 (FtsW) [BBT15189.1]; WP8S17C03_08880 [BBT14839.1]
GT121 (1): WP8S17C03_51820 [BBT19133.1]
GTnc (1): WP8S17C03_19490 [BBT15900.1]
PL5 (2): WP8S17C03_46730 (AlgL) [BBT18624.1]; WP8S17C03_25840 [BBT16535.1]
PL7 (2): WP8S17C03_36990 [BBT17650.1]; WP8S17C03_36960 [BBT17647.1]
AA10+CBM73 (2): WP8S17C03_26910 [BBT16642.1]; WP8S17C03_26920 (GbpA) [BBT16643.1]
CBM32+CBM5+CBM5 (1): WP8S17C03_37770 [BBT17728.1]
CBM48+GH13 (1): WP8S17C03_28530 [BBT16804.1]
CBM50 (2): WP8S17C03_00200 [BBT13971.1]; WP8S17C03_51220 (AmiB) [BBT19073.1]
CBMnc (2): WP8S17C03_13210 [BBT15272.1]; WP8S17C03_27060 [BBT16657.1]